Organism: Capsella rubella. Proteins placed by automatic annotation (unreviewed entries).

Member: tRNA 4-demethylwyosine synthase (AdoMet-dependent) (EC 4.1.3.44). Genes: CARUB_v10019936mg (R0IAF4)
  N(1)-methylguanosine(37) in tRNA(Phe) + pyruvate + S-adenosyl-L-methionine = 4-demethylwyosine(37) in tRNA(Phe) + 5'-deoxyadenosine + L-methionine + CO2 + H2O [RHEA:36347]
Member: tRNA(Phe) 7-[(3-amino-3-carboxypropyl)-4-demethylwyosine(37)-N(4)]-methyltransferase (EC 2.1.1.282); tRNA(Phe) (4-demethylwyosine(37)-C(7)) aminocarboxypropyltransferase (EC 2.5.1.114). Genes: CARUB_v10000136mg (R0GSP1)
  4-demethyl-7-[(3S)-3-amino-3-carboxypropyl]wyosine(37) in tRNA(Phe) + S-adenosyl-L-methionine = 7-[(3S)-3-amino-3-carboxypropyl]wyosine(37) in tRNA(Phe) + S-adenosyl-L-homocysteine + H(+) [RHEA:36635]
  4-demethylwyosine(37) in tRNA(Phe) + S-adenosyl-L-methionine = 4-demethyl-7-[(3S)-3-amino-3-carboxypropyl]wyosine(37) in tRNA(Phe) + S-methyl-5'-thioadenosine + H(+) [RHEA:36355]

Pathway: wybutosine-tRNA(Phe) biosynthesis (trna modification) in Capsella rubella.
